One subsystem of EMBL GEMs Sporichthya polymorpha DSM 43042, a genome-scale metabolic model of Sporichthya polymorpha DSM 43042: 5 reactions and 6 genes.
The model file names no subsystems; reactions are grouped by the subsystem or pathway that their identifiers have in BiGG, VMH, KEGG or MetaCyc, so a group may be only a fragment of its pathway.

1. Malate synthase, EC 2.3.3.9
   Acetyl-CoA + Glyoxylate + H2O => CoA + H+ + L-Malate  (cytosol)
   Genes: WP_019873521.1

2. Malic enzyme (NAD), EC 1.1.1.39
   L-Malate + NAD+ => CO2 + NADH + Pyruvate  (cytosol)
   Genes: WP_019874161.1

3. Inorganic diphosphatase, EC 3.6.1.1
   H2O + Diphosphate => H+ + 2 Phosphate  (cytosol)
   Genes: WP_028984512.1 or WP_028984710.1 or WP_033385004.1

4. Inorganic triphosphatase, EC 3.6.1.25
   H2O + Inorganic triphosphate => H+ + Phosphate + Diphosphate  (cytosol)
   Genes: WP_028984512.1 or WP_033385004.1

5. Phosphoenolpyruvate carboxykinase, EC 4.1.1.49
   ATP + Oxaloacetate => ADP + CO2 + Phosphoenolpyruvate  (cytosol)
   Genes: WP_019872838.1

Subsystem: Anaplerotic Reactions